A KEGG organism pathway
Organism: Xanthomonas citri subsp. citri 306 (Prokaryotes > Bacteria > other Gammaproteobacteria > Xanthomonas)
Projected from a reference pathway through KEGG orthologs, so not all of it need apply to this organism.

Reaction sequence 1 (genes listed for only part of it)
(1) GTP => Formamidopyrimidine nucleoside triphosphate. GTP + H2O <=> Formamidopyrimidine nucleoside triphosphate (R00428, EC 3.5.4.16). Catalysed by GTP cyclohydrolase IA: J151_04485; GTP cyclohydrolase IB: J151_01936.
(2) Formamidopyrimidine nucleoside triphosphate => 2,5-Diaminopyrimidine nucleoside triphosphate. Formamidopyrimidine nucleoside triphosphate + H2O <=> 2,5-Diaminopyrimidine nucleoside triphosphate + Formate (R05046, EC 3.5.4.16). Catalysed by GTP cyclohydrolase IA: J151_04485; GTP cyclohydrolase IB: J151_01936.
(3) 2,5-Diaminopyrimidine nucleoside triphosphate <=> 2,5-Diamino-6-(5'-triphosphoryl-3',4'-trihydroxy-2'-oxopentyl)-amino-4-oxopyrimidine (R05048, EC 3.5.4.16). Catalysed by GTP cyclohydrolase IA: J151_04485; GTP cyclohydrolase IB: J151_01936.
(4) 2,5-Diamino-6-(5'-triphosphoryl-3',4'-trihydroxy-2'-oxopentyl)-amino-4-oxopyrimidine => 7,8-Dihydroneopterin 3'-triphosphate. 7,8-Dihydroneopterin 3'-triphosphate + H2O <=> 2,5-Diamino-6-(5'-triphosphoryl-3',4'-trihydroxy-2'-oxopentyl)-amino-4-oxopyrimidine (R04639, EC 3.5.4.16). Catalysed by GTP cyclohydrolase IA: J151_04485; GTP cyclohydrolase IB: J151_01936.
(5) 7,8-Dihydroneopterin 3'-triphosphate => Dihydroneopterin phosphate. Reaction R04638. No gene is listed for this step.
(6) Dihydroneopterin phosphate => 7,8-Dihydroneopterin. Reaction R04621. No gene is listed for this step.
* Alternative to steps 5-6: 7,8-Dihydroneopterin 3'-triphosphate => 7,8-Dihydroneopterin. 7,8-Dihydroneopterin 3'-triphosphate + 3 H2O <=> 7,8-Dihydroneopterin + 3 Orthophosphate (R04620, EC 3.1.3.1). Catalysed by alkaline phosphatase: J151_02941.
(7) 7,8-Dihydroneopterin => 6-(Hydroxymethyl)-7,8-dihydropterin. 7,8-Dihydroneopterin <=> Glycolaldehyde + 6-(Hydroxymethyl)-7,8-dihydropterin (R03504, EC 4.1.2.25). Catalysed by 7,8-dihydroneopterin aldolase/epimerase/oxygenase: J151_04049.
(8) 6-(Hydroxymethyl)-7,8-dihydropterin => 6-Hydroxymethyl-7,8-dihydropterin diphosphate. ATP + 6-(Hydroxymethyl)-7,8-dihydropterin <=> AMP + 6-Hydroxymethyl-7,8-dihydropterin diphosphate (R03503, EC 2.7.6.3). Catalysed by 2-amino-4-hydroxy-6-hydroxymethyldihydropteridine diphosphokinase: J151_00807, J151_01941.
(9) From the product of step 7: 6-(Hydroxymethyl)-7,8-dihydropterin => Dihydropteroate. 6-(Hydroxymethyl)-7,8-dihydropterin + 4-Aminobenzoate <=> Dihydropteroate + H2O (R03066, EC 2.5.1.15). Catalysed by dihydropteroate synthase: J151_01888.
(10) From the product of step 8: 6-Hydroxymethyl-7,8-dihydropterin diphosphate => Dihydropteroate. 6-Hydroxymethyl-7,8-dihydropterin diphosphate + 4-Aminobenzoate <=> Diphosphate + Dihydropteroate (R03067, EC 2.5.1.15). Catalysed by dihydropteroate synthase: J151_01888.
(11) Dihydropteroate => Dihydrofolate. ATP + Dihydropteroate + L-Glutamate <=> ADP + Orthophosphate + Dihydrofolate (R02237, EC 6.3.2.12, 6.3.2.17). Catalysed by dihydrofolate synthase / folylpolyglutamate synthase: J151_01154.
(12) Dihydrofolate <=> Tetrahydrofolate. Tetrahydrofolate + NAD+ <=> Dihydrofolate + NADH + H+ (R00936, EC 1.5.1.3). Catalysed by dihydrofolate reductase: J151_00971. Alternatively: Tetrahydrofolate + NADP+ <=> Dihydrofolate + NADPH + H+ (R00939, EC 1.5.1.3). Catalysed by dihydrofolate reductase: J151_00971.

Reaction sequence 2
(1) GTP => Formamidopyrimidine nucleoside triphosphate. Reaction R00428 (J151_04485, J151_01936), as in step 1 of reaction sequence 1.
(2) Formamidopyrimidine nucleoside triphosphate => 2,5-Diaminopyrimidine nucleoside triphosphate. Reaction R05046 (J151_04485, J151_01936), as in step 2 of reaction sequence 1.
(3) 2,5-Diaminopyrimidine nucleoside triphosphate => 2,5-Diamino-6-(5'-triphosphoryl-3',4'-trihydroxy-2'-oxopentyl)-amino-4-oxopyrimidine. Reaction R05048 (J151_04485, J151_01936), as in step 3 of reaction sequence 1.
(4) 2,5-Diamino-6-(5'-triphosphoryl-3',4'-trihydroxy-2'-oxopentyl)-amino-4-oxopyrimidine => 7,8-Dihydroneopterin 3'-triphosphate. Reaction R04639 (J151_04485, J151_01936), as in step 4 of reaction sequence 1.
(5) 7,8-Dihydroneopterin 3'-triphosphate => 6-Carboxy-5,6,7,8-tetrahydropterin. 7,8-Dihydroneopterin 3'-triphosphate + H2O <=> 6-Carboxy-5,6,7,8-tetrahydropterin + Acetaldehyde + Triphosphate (R09959, EC 4.1.2.50). Catalysed by 6-pyruvoyltetrahydropterin/6-carboxytetrahydropterin synthase: J151_03800.
(6) 6-Carboxy-5,6,7,8-tetrahydropterin => 7-Carboxy-7-carbaguanine. 6-Carboxy-5,6,7,8-tetrahydropterin <=> 7-Carboxy-7-carbaguanine + Ammonia (R10002, EC 4.3.99.3). Catalysed by 7-carboxy-7-deazaguanine synthase: J151_03320.
(7) 7-Carboxy-7-carbaguanine => 7-Cyano-7-carbaguanine. 2 ATP + Ammonia + 7-Carboxy-7-carbaguanine <=> 2 AMP + 2 Diphosphate + 7-Cyano-7-carbaguanine (R09978, EC 6.3.4.20). Catalysed by 7-cyano-7-deazaguanine synthase: J151_03318.
(8) 7-Cyano-7-carbaguanine => 7-Aminomethyl-7-carbaguanine. 7-Aminomethyl-7-carbaguanine + 2 NADP+ <=> 7-Cyano-7-carbaguanine + 2 NADPH + 2 H+ (R07605, EC 1.7.1.13). Catalysed by 7-cyano-7-deazaguanine reductase: J151_04025.

Reaction sequence 3
(1) GTP => (8S)-3',8-Cyclo-7,8-dihydroguanosine 5'-triphosphate. GTP + S-Adenosyl-L-methionine + Reduced acceptor <=> (8S)-3',8-Cyclo-7,8-dihydroguanosine 5'-triphosphate + 5'-Deoxyadenosine + L-Methionine + Acceptor (R09394, EC 4.1.99.22). Catalysed by GTP 3',8-cyclase: J151_01231.
(2) (8S)-3',8-Cyclo-7,8-dihydroguanosine 5'-triphosphate => Precursor Z. (8S)-3',8-Cyclo-7,8-dihydroguanosine 5'-triphosphate + H2O <=> Precursor Z + Diphosphate (R11372, EC 4.6.1.17). Catalysed by cyclic pyranopterin monophosphate synthase: J151_01232.
(3) Precursor Z => Molybdopterin. Precursor Z + 2 Thiocarboxy-[sulfur-carrier protein] <=> Molybdopterin + 2 Sulfur-carrier protein (R09395, EC 2.8.1.12). Catalysed by molybdopterin synthase catalytic subunit: J151_01234.
(4) Molybdopterin => Adenylated molybdopterin. ATP + Molybdopterin <=> Diphosphate + Adenylated molybdopterin (R09726, EC 2.7.7.75). Catalysed by molybdopterin adenylyltransferase: J151_01068.
(5) Adenylated molybdopterin => Molybdoenzyme molybdenum cofactor. Adenylated molybdopterin + Molybdate <=> Molybdoenzyme molybdenum cofactor + AMP + H2O (R09735, EC 2.10.1.1). Catalysed by molybdopterin molybdotransferase: J151_02181, J151_02191.

Further reactions
* GTP => 2,5-Diamino-6-(5-phospho-D-ribosylamino)pyrimidin-4(3H)-one. GTP + 4 H2O <=> Formate + 2,5-Diamino-6-(5-phospho-D-ribosylamino)pyrimidin-4(3H)-one + 2 Orthophosphate (R00425, EC 3.5.4.25). Catalysed by GTP cyclohydrolase II: J151_03970; 3,4-dihydroxy 2-butanone 4-phosphate synthase / GTP cyclohydrolase II: J151_00873.
* 7,8-Dihydroneopterin 3'-triphosphate => 6-Pyruvoyltetrahydropterin. 7,8-Dihydroneopterin 3'-triphosphate <=> 6-Pyruvoyltetrahydropterin + Triphosphate (R04286, EC 4.2.3.12). Catalysed by 6-pyruvoyltetrahydropterin/6-carboxytetrahydropterin synthase: J151_03800.
* 7,8-Dihydroneopterin => 7,8-Dihydroxanthopterin. 7,8-Dihydroneopterin + Oxygen <=> 7,8-Dihydroxanthopterin + Formate + Glycolaldehyde (R11037, EC 1.13.11.81). Catalysed by 7,8-dihydroneopterin aldolase/epimerase/oxygenase: J151_04049.
* 7,8-Dihydroneopterin <=> 7,8-Dihydromonapterin (R11073, EC 5.1.99.8). Catalysed by 7,8-dihydroneopterin aldolase/epimerase/oxygenase: J151_04049.
* Dihydrofolate <=> Folate. Dihydrofolate + NAD+ <=> Folate + NADH + H+ (R02235, EC 1.5.1.3). Catalysed by dihydrofolate reductase: J151_00971.
* Folate => Tetrahydrofolate. Tetrahydrofolate + 2 NAD+ <=> Folate + 2 NADH + 2 H+ (R00937, EC 1.5.1.3). Catalysed by dihydrofolate reductase: J151_00971.
* Tetrahydrofolate <=> THF-L-glutamate. ATP + Tetrahydrofolate + L-Glutamate <=> ADP + Orthophosphate + THF-L-glutamate (R00942, EC 6.3.2.17). Catalysed by dihydrofolate synthase / folylpolyglutamate synthase: J151_01154.
* Folate => Tetrahydrofolate. Tetrahydrofolate + 2 NADP+ <=> Folate + 2 NADPH + 2 H+ (R00940, EC 1.5.1.3). Catalysed by dihydrofolate reductase: J151_00971.
* Dihydrofolate <=> Folate. Dihydrofolate + NADP+ <=> Folate + NADPH + H+ (R02236, EC 1.5.1.3). Catalysed by dihydrofolate reductase: J151_00971.
* Tetrahydrobiopterin => 4a-Hydroxytetrahydrobiopterin. L-Phenylalanine + Tetrahydrobiopterin + Oxygen <=> L-Tyrosine + 4a-Hydroxytetrahydrobiopterin (R07211, EC 1.14.16.1). Catalysed by phenylalanine-4-hydroxylase: J151_00290.
* 4a-Hydroxytetrahydrobiopterin => Dihydrobiopterin. 4a-Hydroxytetrahydrobiopterin <=> Dihydrobiopterin + H2O (R04734, EC 4.2.1.96). Catalysed by 4a-hydroxytetrahydrobiopterin dehydratase: J151_02276.
* 7,8-Dihydrobiopterin => Tetrahydrobiopterin. Tetrahydrobiopterin + NADP+ <=> 7,8-Dihydrobiopterin + NADPH + H+ (R11765, EC 1.5.1.3, 1.5.1.33). Catalysed by dihydrofolate reductase: J151_00971; pteridine reductase: J151_00808.
* Molybdoenzyme molybdenum cofactor => Guanylyl molybdenum cofactor. Molybdoenzyme molybdenum cofactor + GTP <=> Guanylyl molybdenum cofactor + Diphosphate (R11581, EC 2.7.7.77). Catalysed by molybdenum cofactor guanylyltransferase: J151_02192.
* Molybdoenzyme molybdenum cofactor => Cytidylyl molybdenum cofactor. Molybdoenzyme molybdenum cofactor + CTP <=> Cytidylyl molybdenum cofactor + Diphosphate (R11582, EC 2.7.7.76). Catalysed by molybdenum cofactor cytidylyltransferase: J151_03072.
* Biopterin => Tetrahydrobiopterin. Tetrahydrobiopterin + 2 NADP+ <=> Biopterin + 2 NADPH + 2 H+ (R01812, EC 1.5.1.33). Catalysed by pteridine reductase: J151_00808.
* Biopterin => 7,8-Dihydrobiopterin. 7,8-Dihydrobiopterin + NADP+ <=> Biopterin + NADPH + H+ (R12644, EC 1.5.1.33). Catalysed by pteridine reductase: J151_00808.
* Chorismate => 4-Amino-4-deoxychorismate. Chorismate + 2 L-Glutamine + H2O <=> 4-Amino-4-deoxychorismate + 2 L-Glutamate + Ammonia (R12939, EC 2.6.1.123). Catalysed by 4-amino-4-deoxychorismate synthase (2-amino-4-deoxychorismate-forming) component I: J151_01264.
* THF-polyglutamate <=> THF-polyglutamate. ATP + THF-polyglutamate(n) + L-Glutamate <=> ADP + Orthophosphate + THF-polyglutamate(n+1) (R04241, EC 6.3.2.17). Catalysed by dihydrofolate synthase / folylpolyglutamate synthase: J151_01154.

Other genes on the map
* J151_04344: phosphodiesterase/alkaline phosphatase
* [EC:3.1.3.1]
* J151_04346: phosphodiesterase/alkaline phosphatase

The pathway described above: Folate biosynthesis - Xanthomonas citri subsp. citri 306
KEGG pathway xct00790
Class: Metabolism > Metabolism of cofactors and vitamins

Modules complete in this genome
* Tetrahydrofolate biosynthesis, GTP => THF (M00126)
* Molybdenum cofactor biosynthesis, GTP => molybdenum cofactor (M00880)
* PreQ1 biosynthesis, GTP => 7-Aminomethyl-7-deazaguanine (M00988)
